# Carbohydrate metabolism > starch metabolism > biosynthesis > starch synthase activities > starch synthase (SSII)

Organism: Ceratophyllum demersum
Source: MapMan bin assignment (PLAZA 5.0)

Genes assigned to this bin (2):
- CDE02G4400
- CDE09G0475

Identifier: 3.2.2.4.2
Parent bin: Carbohydrate metabolism > starch metabolism > biosynthesis > starch synthase activities
